Organism: Phycicoccus endophyticus. Proteins placed by automatic annotation (unreviewed entries).

Sub-pathway: IMP from 5-formamido-1-(5-phospho-D-ribosyl)imidazole-4-carboxamide
Step 1 of 1: IMP cyclohydrolase (EC 3.5.4.10); phosphoribosylaminoimidazolecarboxamide formyltransferase (EC 2.1.2.3). Genes: purH (H9L10_01945, A0A7G9R2Q0)
  IMP + H2O = 5-formamido-1-(5-phospho-D-ribosyl)imidazole-4-carboxamide [RHEA:18445]
  (6R)-10-formyltetrahydrofolate + 5-amino-1-(5-phospho-beta-D-ribosyl)imidazole-4-carboxamide = 5-formamido-1-(5-phospho-D-ribosyl)imidazole-4-carboxamide + (6S)-5,6,7,8-tetrahydrofolate [RHEA:22192]

Sub-pathway: N(2)-formyl-N(1)-(5-phospho-D-ribosyl)glycinamide from N(1)-(5-phospho-D-ribosyl)glycinamide (10-formyl THF route)
Step 1 of 1: phosphoribosylglycinamide formyltransferase 1 (EC 2.1.2.2). Genes: purN (H9L10_01940, A0A7G9R2P9)
  N(1)-(5-phospho-beta-D-ribosyl)glycinamide + (6R)-10-formyltetrahydrofolate = N(2)-formyl-N(1)-(5-phospho-beta-D-ribosyl)glycinamide + (6S)-5,6,7,8-tetrahydrofolate + H(+) [RHEA:15053]

Sub-pathway: 5-amino-1-(5-phospho-D-ribosyl)imidazole from N(2)-formyl-N(1)-(5-phospho-D-ribosyl)glycinamide
Step 2 of 2: phosphoribosylformylglycinamidine cyclo-ligase (EC 6.3.3.1). Genes: purM (H9L10_15310, A0A7G9R6A5)
  2-formamido-N(1)-(5-O-phospho-beta-D-ribosyl)acetamidine + ATP = 5-amino-1-(5-phospho-beta-D-ribosyl)imidazole + ADP + phosphate + H(+) [RHEA:23032]

Sub-pathway: 5-amino-1-(5-phospho-D-ribosyl)imidazole-4-carboxylate from 5-amino-1-(5-phospho-D-ribosyl)imidazole (N5-CAIR route)
Step 1 of 2: 5-(carboxyamino)imidazole ribonucleotide synthase (EC 6.3.4.18). Genes: purK (H9L10_02580, A0A7G9R309)
  5-amino-1-(5-phospho-beta-D-ribosyl)imidazole + hydrogencarbonate + ATP = 5-carboxyamino-1-(5-phospho-D-ribosyl)imidazole + ADP + phosphate + 2 H(+) [RHEA:19317]
Step 2 of 2: 5-(carboxyamino)imidazole ribonucleotide mutase (EC 5.4.99.18). Genes: purE (H9L10_02585, A0A7G9R5K6)
  5-carboxyamino-1-(5-phospho-D-ribosyl)imidazole + H(+) = 5-amino-1-(5-phospho-D-ribosyl)imidazole-4-carboxylate [RHEA:13193]

Sub-pathway: 5-amino-1-(5-phospho-D-ribosyl)imidazole-4-carboxamide from 5-amino-1-(5-phospho-D-ribosyl)imidazole-4-carboxylate
Step 1 of 2: phosphoribosylaminoimidazolesuccinocarboxamide synthase (EC 6.3.2.6). Genes: purC (H9L10_12105, A0A7G9R064)
  5-amino-1-(5-phospho-D-ribosyl)imidazole-4-carboxylate + L-aspartate + ATP = (2S)-2-[5-amino-1-(5-phospho-beta-D-ribosyl)imidazole-4-carboxamido]succinate + ADP + phosphate + 2 H(+) [RHEA:22628]

Sub-pathway: formate from 10-formyl-5,6,7,8-tetrahydrofolate
Step 1 of 1: formyltetrahydrofolate deformylase (EC 3.5.1.10). Genes: purU (H9L10_09425, A0A7G9QYW7)
  (6R)-10-formyltetrahydrofolate + H2O = (6S)-5,6,7,8-tetrahydrofolate + formate + H(+) [RHEA:19833]

Pathway: IMP biosynthesis via de novo pathway (purine metabolism) in Phycicoccus endophyticus.
